A KEGG organism pathway
Organism: Streptomyces lunaelactis (Prokaryotes > Bacteria > Actinomycetota > Streptomyces)
Genes are placed on KEGG's reference pathway by orthology. The organism may not use every step.

## Reaction sequence 1 (genes listed for only part of it)
(1) Phosphoenolpyruvate + D-Erythrose 4-phosphate => 2-Dehydro-3-deoxy-D-arabino-heptonate 7-phosphate. Phosphoenolpyruvate + D-Erythrose 4-phosphate + H2O <=> 2-Dehydro-3-deoxy-D-arabino-heptonate 7-phosphate + Orthophosphate (R01826, EC 2.5.1.54). Catalysed by 3-deoxy-7-phosphoheptulonate synthase: SLUN_10385; 3-deoxy-7-phosphoheptulonate synthase: aroF (SLUN_21400).
(2) 2-Dehydro-3-deoxy-D-arabino-heptonate 7-phosphate => 3-Dehydroquinate. 2-Dehydro-3-deoxy-D-arabino-heptonate 7-phosphate <=> 3-Dehydroquinate + Orthophosphate (R03083, EC 4.2.3.4). Catalysed by 3-dehydroquinate synthase: SLUN_06745.
(3) 3-Dehydroquinate <=> 3-Dehydroshikimate. 3-Dehydroquinate <=> 3-Dehydroshikimate + H2O (R03084, EC 4.2.1.10). Catalysed by 3-dehydroquinate dehydratase II: aroQ (SLUN_06740).
(4) 3-Dehydroshikimate <=> Shikimate. Reaction R02413. No gene is listed for this step.
(5) Shikimate => Shikimate 3-phosphate. ATP + Shikimate <=> ADP + Shikimate 3-phosphate (R02412, EC 2.7.1.71). Catalysed by shikimate kinase: SLUN_06750.
(6) Shikimate 3-phosphate <=> 5-O-(1-Carboxyvinyl)-3-phosphoshikimate. Phosphoenolpyruvate + Shikimate 3-phosphate <=> Orthophosphate + 5-O-(1-Carboxyvinyl)-3-phosphoshikimate (R03460, EC 2.5.1.19). Catalysed by 3-phosphoshikimate 1-carboxyvinyltransferase: aroA (SLUN_26435).
(7) 5-O-(1-Carboxyvinyl)-3-phosphoshikimate => Chorismate. 5-O-(1-Carboxyvinyl)-3-phosphoshikimate <=> Chorismate + Orthophosphate (R01714, EC 4.2.3.5). Catalysed by chorismate synthase: aroC (SLUN_06755).

## Reaction sequence 2
(1) Chorismate => Anthranilate. Chorismate + Ammonia <=> Anthranilate + Pyruvate + H2O (R00985, EC 4.1.3.27). Catalysed by anthranilate synthase component I: SLUN_09995. Alternatively: Chorismate + L-Glutamine <=> Anthranilate + Pyruvate + L-Glutamate (R00986, EC 4.1.3.27). Catalysed by anthranilate synthase component I: SLUN_09995.
(2) Anthranilate <=> N-(5-Phospho-D-ribosyl)anthranilate. N-(5-Phospho-D-ribosyl)anthranilate + Diphosphate <=> Anthranilate + 5-Phospho-alpha-D-ribose 1-diphosphate (R01073, EC 2.4.2.18). Catalysed by anthranilate phosphoribosyltransferase: trpD (SLUN_10515).
(3) N-(5-Phospho-D-ribosyl)anthranilate <=> 1-(2-Carboxyphenylamino)-1-deoxy-D-ribulose 5-phosphate (R03509, EC 5.3.1.24). Catalysed by phosphoribosyl isomerase A: SLUN_10025.
(4) 1-(2-Carboxyphenylamino)-1-deoxy-D-ribulose 5-phosphate <=> Indoleglycerol phosphate. 1-(2-Carboxyphenylamino)-1-deoxy-D-ribulose 5-phosphate <=> Indoleglycerol phosphate + CO2 + H2O (R03508, EC 4.1.1.48). Catalysed by indole-3-glycerol phosphate synthase: SLUN_09975.
(5) Indoleglycerol phosphate <=> L-Tryptophan. L-Serine + Indoleglycerol phosphate <=> L-Tryptophan + D-Glyceraldehyde 3-phosphate + H2O (R02722, EC 4.2.1.20). Catalysed by tryptophan synthase alpha chain: SLUN_09960; tryptophan synthase beta chain: trpB (SLUN_09965).

## Reaction sequence 3
(1) Chorismate <=> Prephenate (R01715, EC 5.4.99.5). Catalysed by chorismate mutase: SLUN_09775; chorismate mutase: SLUN_24315, SLUN_38440; chorismate mutase: aroH (SLUN_08410).
(2) Prephenate => Phenylpyruvate. Prephenate <=> Phenylpyruvate + H2O + CO2 (R01373, EC 4.2.1.51). Catalysed by prephenate dehydratase: SLUN_19590.
(3) Phenylpyruvate <=> L-Phenylalanine. L-Phenylalanine + 2-Oxoglutarate <=> Phenylpyruvate + L-Glutamate (R00694, EC 2.6.1.1, 2.6.1.9). Catalysed by aspartate aminotransferase: SLUN_23745; histidinol-phosphate aminotransferase: SLUN_08990, SLUN_10040, hisC (SLUN_19685).

## Reaction sequence 4
(1) Chorismate <=> Prephenate. Reaction R01715 (SLUN_09775, SLUN_24315, SLUN_38440, aroH), as in step 1 of reaction sequence 3.
(2) Prephenate <=> 3-(4-Hydroxyphenyl)pyruvate. Prephenate + NAD+ <=> 3-(4-Hydroxyphenyl)pyruvate + CO2 + NADH + H+ (R01728, EC 1.3.1.12). Catalysed by prephenate dehydrogenase: SLUN_08405, SLUN_21350.
(3) 3-(4-Hydroxyphenyl)pyruvate <=> L-Tyrosine. L-Tyrosine + 2-Oxoglutarate <=> 3-(4-Hydroxyphenyl)pyruvate + L-Glutamate (R00734, EC 2.6.1.1, 2.6.1.9). Catalysed by aspartate aminotransferase: SLUN_23745; histidinol-phosphate aminotransferase: SLUN_08990, SLUN_10040, hisC.

## Further reactions
* L-Arogenate => L-Phenylalanine. L-Arogenate <=> L-Phenylalanine + H2O + CO2 (R00691, EC 4.2.1.51). Catalysed by prephenate dehydratase: SLUN_19590.
* Indoleglycerol phosphate <=> Indole. Indoleglycerol phosphate <=> Indole + D-Glyceraldehyde 3-phosphate (R02340, EC 4.2.1.20). Catalysed by tryptophan synthase alpha chain: SLUN_09960; tryptophan synthase beta chain: trpB.
* Indole => L-Tryptophan. L-Serine + Indole <=> L-Tryptophan + H2O (R00674, EC 4.2.1.20). Catalysed by tryptophan synthase alpha chain: SLUN_09960; tryptophan synthase beta chain: trpB.

This pathway is Phenylalanine, tyrosine and tryptophan biosynthesis - Streptomyces lunaelactis.
KEGG pathway slk00400
Class: Metabolism > Amino acid metabolism
